Organism: Spirodela polyrhiza
Source: MapMan bin assignment (MapMan store resource 545)

Plastidial exonuclease (1):
spipo13g0011400

Mitochondrial exonuclease (1):
spipo9g0046700

MapMan bin: Cell division > DNA replication > organelle machinery > RNA primer removal
Identifier: 13.1.6.6
Parent bin: Cell division > DNA replication > organelle machinery
Child terms with annotated genes: Cell division > DNA replication > organelle machinery > RNA primer removal > plastidial RNA exonuclease (1); Cell division > DNA replication > organelle machinery > RNA primer removal > mitochondrial RNA exonuclease (1)
